Pathway: Aminoacyl-tRNA biosynthesis - Paenibacillus roseipurpureus
KEGG pathway proo00970
Organism: Paenibacillus roseipurpureus (Prokaryotes > Bacteria > Bacilli > Paenibacillus)
Genes are placed on KEGG's reference pathway by orthology. The organism may not use every step.
Class: Genetic Information Processing > Translation

## Reactions
  L-Tyrosine => L-Tyrosyl-tRNA(Tyr). ATP + L-Tyrosine + tRNA(Tyr) <=> AMP + Diphosphate + L-Tyrosyl-tRNA(Tyr) (R02918, EC 6.1.1.1). Catalysed by tyrosyl-tRNA synthetase: tyrS (MJB10_10755), tyrS (MJB10_21040).
  L-Alanine => L-Alanyl-tRNA. ATP + L-Alanine + tRNA(Ala) <=> AMP + Diphosphate + L-Alanyl-tRNA (R03038, EC 6.1.1.7). Catalysed by alanyl-tRNA synthetase: alaS (MJB10_07315), MJB10_13195.
  L-Arginine => L-Arginyl-tRNA(Arg). ATP + L-Arginine + tRNA(Arg) <=> AMP + Diphosphate + L-Arginyl-tRNA(Arg) (R03646, EC 6.1.1.19). Catalysed by arginyl-tRNA synthetase: argS (MJB10_25265).
  L-Asparagine => L-Asparaginyl-tRNA(Asn). ATP + L-Asparagine + tRNA(Asn) <=> AMP + Diphosphate + L-Asparaginyl-tRNA(Asn) (R03648, EC 6.1.1.22). Catalysed by asparaginyl-tRNA synthetase: asnS (MJB10_14785).
  L-Asparaginyl-tRNA(Asn) => L-Aspartyl-tRNA(Asn). L-Asparaginyl-tRNA(Asn) + L-Glutamate + Orthophosphate + ADP <=> L-Aspartyl-tRNA(Asn) + L-Glutamine + ATP + H2O (R04212, EC 6.3.5.6). Catalysed by aspartyl-tRNA(Asn)/glutamyl-tRNA(Gln) amidotransferase subunit A: gatA (MJB10_05050); aspartyl-tRNA(Asn)/glutamyl-tRNA(Gln) amidotransferase subunit B: gatB (MJB10_05055); aspartyl-tRNA(Asn)/glutamyl-tRNA(Gln) amidotransferase subunit C: gatC (MJB10_05045).
  L-Cysteine => L-Cysteinyl-tRNA(Cys). ATP + L-Cysteine + tRNA(Cys) <=> AMP + Diphosphate + L-Cysteinyl-tRNA(Cys) (R03650, EC 6.1.1.16). Catalysed by cysteinyl-tRNA synthetase: cysS (MJB10_25075).
  L-Glutamate => L-Glutamyl-tRNA(Gln). ATP + L-Glutamate + tRNA(Gln) <=> AMP + Diphosphate + L-Glutamyl-tRNA(Gln) (R03651, EC 6.1.1.24). Catalysed by nondiscriminating glutamyl-tRNA synthetase: gltX (MJB10_25085).
  L-Glutamine => Glutaminyl-tRNA. ATP + L-Glutamine + tRNA(Gln) <=> AMP + Diphosphate + Glutaminyl-tRNA (R03652, EC 6.1.1.18). Catalysed by glutaminyl-tRNA synthetase: MJB10_25855.
  Glutaminyl-tRNA => L-Glutamyl-tRNA(Gln). Glutaminyl-tRNA + L-Glutamate + Orthophosphate + ADP <=> L-Glutamyl-tRNA(Gln) + L-Glutamine + ATP + H2O (R03905, EC 6.3.5.7). Catalysed by aspartyl-tRNA(Asn)/glutamyl-tRNA(Gln) amidotransferase subunit A: gatA; aspartyl-tRNA(Asn)/glutamyl-tRNA(Gln) amidotransferase subunit B: gatB; aspartyl-tRNA(Asn)/glutamyl-tRNA(Gln) amidotransferase subunit C: gatC.
  Glycine => Glycyl-tRNA(Gly). ATP + Glycine + tRNA(Gly) <=> AMP + Diphosphate + Glycyl-tRNA(Gly) (R03654, EC 6.1.1.14). Catalysed by glycyl-tRNA synthetase: MJB10_14720.
  L-Histidine => L-Histidyl-tRNA(His). ATP + L-Histidine + tRNA(His) <=> AMP + Diphosphate + L-Histidyl-tRNA(His) (R03655, EC 6.1.1.21). Catalysed by histidyl-tRNA synthetase: hisS (MJB10_07255).
  L-Isoleucine => L-Isoleucyl-tRNA(Ile). ATP + L-Isoleucine + tRNA(Ile) <=> AMP + Diphosphate + L-Isoleucyl-tRNA(Ile) (R03656, EC 6.1.1.5). Catalysed by isoleucyl-tRNA synthetase: ileS (MJB10_10300).
  L-Leucine => L-Leucyl-tRNA. ATP + L-Leucine + tRNA(Leu) <=> AMP + Diphosphate + L-Leucyl-tRNA (R03657, EC 6.1.1.4). Catalysed by leucyl-tRNA synthetase: leuS (MJB10_09685).
  L-Lysine => L-Lysyl-tRNA. ATP + L-Lysine + tRNA(Lys) <=> AMP + Diphosphate + L-Lysyl-tRNA (R03658, EC 6.1.1.6). Catalysed by lysyl-tRNA synthetase, class II: lysS (MJB10_01175).
  L-Methionine => L-Methionyl-tRNA. ATP + L-Methionine + tRNA(Met) <=> AMP + Diphosphate + L-Methionyl-tRNA (R03659, EC 6.1.1.10). Catalysed by methionyl-tRNA synthetase: metG (MJB10_15790).
  L-Methionyl-tRNA + 10-Formyltetrahydrofolate <=> Tetrahydrofolate + N-Formylmethionyl-tRNA (R03940, EC 2.1.2.9). Catalysed by methionyl-tRNA formyltransferase: fmt (MJB10_10940).
  L-Phenylalanine => L-Phenylalanyl-tRNA(Phe). ATP + L-Phenylalanine + tRNA(Phe) <=> AMP + Diphosphate + L-Phenylalanyl-tRNA(Phe) (R03660, EC 6.1.1.20). Catalysed by phenylalanyl-tRNA synthetase alpha chain: pheS (MJB10_21295); phenylalanyl-tRNA synthetase beta chain: pheT (MJB10_21290).
  L-Proline => L-Prolyl-tRNA(Pro). ATP + L-Proline + tRNA(Pro) <=> AMP + Diphosphate + L-Prolyl-tRNA(Pro) (R03661, EC 6.1.1.15). Catalysed by prolyl-tRNA synthetase: proS (MJB10_11505), MJB10_14745.
  L-Serine => L-Seryl-tRNA(Ser). ATP + L-Serine + tRNA(Ser) <=> AMP + Diphosphate + L-Seryl-tRNA(Ser) (R03662, EC 6.1.1.11). Catalysed by seryl-tRNA synthetase: serS (MJB10_00085), serS (MJB10_19080).
  L-Threonine => L-Threonyl-tRNA(Thr). ATP + L-Threonine + tRNA(Thr) <=> AMP + Diphosphate + L-Threonyl-tRNA(Thr) (R03663, EC 6.1.1.3). Catalysed by threonyl-tRNA synthetase: thrS (MJB10_12385), thrS (MJB10_21005).
  L-Tryptophan => L-Tryptophanyl-tRNA(Trp). ATP + L-Tryptophan + tRNA(Trp) <=> AMP + Diphosphate + L-Tryptophanyl-tRNA(Trp) (R03664, EC 6.1.1.2). Catalysed by tryptophanyl-tRNA synthetase: MJB10_03830.
  L-Valine => L-Valyl-tRNA(Val). ATP + L-Valine + tRNA(Val) <=> AMP + Diphosphate + L-Valyl-tRNA(Val) (R03665, EC 6.1.1.9). Catalysed by valyl-tRNA synthetase: MJB10_06960.
  L-Aspartate => L-Aspartyl-tRNA(Asp). tRNA(Asp) + L-Aspartate + ATP <=> L-Aspartyl-tRNA(Asp) + Diphosphate + AMP (R05577, EC 6.1.1.12). Catalysed by aspartyl-tRNA synthetase: aspS (MJB10_07260).
  L-Glutamate => L-Glutamyl-tRNA(Glu). tRNA(Glu) + L-Glutamate + ATP <=> L-Glutamyl-tRNA(Glu) + Diphosphate + AMP (R05578, EC 6.1.1.24). Catalysed by nondiscriminating glutamyl-tRNA synthetase: gltX.
  L-Serine => L-Seryl-tRNA(Sec). ATP + L-Serine + tRNA(Sec) <=> AMP + Diphosphate + L-Seryl-tRNA(Sec) (R08218, EC 6.1.1.11). Catalysed by seryl-tRNA synthetase: serS.

## Other genes on the map
  MJB10_00840: tRNA-Ala [K14218]
  MJB10_01195: tRNA-Ala [K14218]
  MJB10_19380: tRNA-Ala [K14218]
  MJB10_24255: tRNA-Ala [K14218]
  MJB10_24750: tRNA-Ala [K14218]
  MJB10_25155: tRNA-Ala [K14218]
  MJB10_00130: tRNA-Arg [K14219]
  MJB10_01385: tRNA-Arg [K14219]
  MJB10_03260: tRNA-Arg [K14219]
  MJB10_06820: tRNA-Arg [K14219]
  MJB10_24200: tRNA-Arg [K14219]
  MJB10_24690: tRNA-Arg [K14219]
  MJB10_03195: tRNA-Asn [K14220]
  MJB10_05115: tRNA-Asn [K14220]
  MJB10_22630: tRNA-Asn [K14220]
  MJB10_24250: tRNA-Asn [K14220]
  MJB10_24735: tRNA-Asn [K14220]
  MJB10_01225: tRNA-Asp [K14221]
  MJB10_03220: tRNA-Asp [K14221]
  MJB10_04975: tRNA-Asp [K14221]
  MJB10_05140: tRNA-Asp [K14221]
  MJB10_05180: tRNA-Cys [K14222]
  MJB10_24210: tRNA-Cys [K14222]
  MJB10_05170: tRNA-Gln [K14223]
  MJB10_24230: tRNA-Gln [K14223]
  MJB10_24710: tRNA-Gln [K14223]
  MJB10_03205: tRNA-Glu [K14224]
  MJB10_04965: tRNA-Glu [K14224]
  MJB10_05125: tRNA-Glu [K14224]
  MJB10_22615: tRNA-Glu [K14224]
  MJB10_24245: tRNA-Glu [K14224]
  MJB10_24725: tRNA-Glu [K14224]
  MJB10_03255: tRNA-Gly [K14225]
  MJB10_03270: tRNA-Gly [K14225]
  MJB10_05175: tRNA-Gly [K14225]
  MJB10_24195: tRNA-Gly [K14225]
  MJB10_24215: tRNA-Gly [K14225]
  MJB10_24680: tRNA-Gly [K14225]
  MJB10_24695: tRNA-Gly [K14225]
  MJB10_04990: tRNA-His [K14226]
  MJB10_05165: tRNA-His [K14226]
  MJB10_06310: tRNA-His [K14226]
  MJB10_01190: tRNA-Ile [K14227]
  MJB10_24755: tRNA-Ile [K14227]
  MJB10_25160: tRNA-Ile [K14227]
  MJB10_04995: tRNA-Leu [K14228]
  MJB10_05000: tRNA-Leu [K14228]
  MJB10_05185: tRNA-Leu [K14228]
  MJB10_05190: tRNA-Leu [K14228]
  MJB10_06315: tRNA-Leu [K14228]
  MJB10_18395: tRNA-Leu [K14228]
  MJB10_22610: tRNA-Leu [K14228]
  MJB10_24205: tRNA-Leu [K14228]
  MJB10_24220: tRNA-Leu [K14228]
  MJB10_24700: tRNA-Leu [K14228]
  MJB10_01240: tRNA-Lys [K14229]
  MJB10_03225: tRNA-Lys [K14229]
  MJB10_24225: tRNA-Lys [K14229]
  MJB10_24705: tRNA-Lys [K14229]
  MJB10_01210: tRNA-Met [K14230]
  MJB10_03215: tRNA-Met [K14230]
  MJB10_05135: tRNA-Met [K14230]
  MJB10_10455: tRNA-Met [K14230]
  MJB10_10460: tRNA-Ile [K14230]
  MJB10_01230: tRNA-Phe [K14231]
  MJB10_04980: tRNA-Phe [K14231]
  MJB10_05145: tRNA-Phe [K14231]
  MJB10_03265: tRNA-Pro [K14232]
  MJB10_15080: tRNA-Pro [K14232]
  MJB10_24685: tRNA-Pro [K14232]
  MJB10_00090: tRNA-Ser [K14233]
  MJB10_01205: tRNA-Ser [K14233]
  MJB10_03200: tRNA-Ser [K14233]
  MJB10_05120: tRNA-Ser [K14233]
  MJB10_22625: tRNA-Ser [K14233]
  MJB10_26540: tRNA-Ser [K14233]
  MJB10_01220: tRNA-Thr [K14234]
  MJB10_04985: tRNA-Thr [K14234]
  MJB10_05150: tRNA-Thr [K14234]
  MJB10_24235: tRNA-Thr [K14234]
  MJB10_24715: tRNA-Thr [K14234]
  MJB10_24730: tRNA-Thr [K14234]
  MJB10_05160: tRNA-Trp [K14235]
  MJB10_01235: tRNA-Tyr [K14236]
  MJB10_05155: tRNA-Tyr [K14236]
  MJB10_01215: tRNA-Val [K14237]
  MJB10_03210: tRNA-Val [K14237]
  MJB10_04970: tRNA-Val [K14237]
  MJB10_05130: tRNA-Val [K14237]
  MJB10_10500: tRNA-Val [K14237]
  MJB10_24240: tRNA-Val [K14237]
  MJB10_24720: tRNA-Val [K14237]
